One subsystem of AGORA2 Bacillus subtilis subsp subtilis str RO NN 1, a genome-scale metabolic model of Bacillus subtilis subsp subtilis str RO NN 1, version 2.01: 5 reactions and 7 genes.

1. 8-amino-7-oxononanoate synthase, EC 2.3.1.47
   L-alanine + H+ + Pimeloyl-CoA <=> 8-Amino-7-oxononanoate + CO2 + CoA  (cytosol)
   Genes: I33_RS14285
   MetaNetX MNXR733

2. adenosylmethionine-8-amino-7-oxononanoate transaminase, EC 2.6.1.62
   8-Amino-7-oxononanoate + S-Adenosyl-L-methionine <=> S-Adenosyl-4-methylthio-2-oxobutanoate + 7,8-Diaminononanoate  (cytosol)
   Genes: I33_RS14290
   MetaNetX MNXR700

3. dethiobiotin synthase, EC 6.3.3.3
   ATP + CO2 + 7,8-Diaminononanoate => ADP + Dethiobiotin + 3 H+ + phosphate  (cytosol)
   Genes: I33_RS14280
   MetaNetX MNXR1455

4. Biotin synthase, EC 2.8.1.6
   S-Adenosyl-L-methionine + Dethiobiotin + Sulfur => Biotin + 5-Deoxyadenosine + H+ + L-methionine  (cytosol)
   Genes: I33_RS14275
   MetaNetX MNXR81823

5. biotin-carboxyl-carrier-protein:carbon-dioxide ligase (ADP-forming)
   Holocarboxylase (biotin covalent bound to Lys residue of apoC) + ATP + Bicarbonate => ADP + Carboxybiotin-carboxyl-carrier protein + H+ + phosphate  (cytosol)
   Genes: I33_RS11735 and unknown gene and I33_RS10750 and I33_RS11740

Subsystem: Biotin metabolism